# Photosynthesis > photophosphorylation > cytochrome b6/f complex > assembly > CCS cytochrome f/c6 maturation system (system II) > assembly factor (CcsA)

Organism: Helianthus annuus
Source: MapMan bin assignment (PLAZA 5.0)

Genes assigned to this bin (18):
HanXRQChr03g0073081, HanXRQChr01g0020081, HanXRQChr09g0258531, HanXRQChr00c0504g0575291, HanXRQChr01g0020091, HanXRQChr05g0152421, HanXRQCPg0580361, HanXRQChr17g0557781, HanXRQChr08g0212001, HanXRQChr11g0323731, HanXRQChr00c0495g0575141, HanXRQChr13g0413491, HanXRQChr09g0251521, HanXRQChr06g0182991, HanXRQChr02g0059701, HanXRQChr08g0211991, HanXRQChr00c0718g0576991, HanXRQChr00c0690g0576751

Identifier: 1.1.2.9.2.1
Parent bin: Photosynthesis > photophosphorylation > cytochrome b6/f complex > assembly > CCS cytochrome f/c6 maturation system (system II)
